Organism: Rattus norvegicus (translated from human by orthology)
Evidence: text mining, prediction, high-throughput screens or automatic expansion of pathway diagrams; not curated as such by hand

Text-mined or predicted regulation:
1. Relb induces transcription of [this gene product] [ARACNe-GTEx, ExTRI, HOCOMOCO, ReMap, DoRothEA confidence B; PMID 24316970]
2. Transcription factors without a cited paper, each regulates transcription of [this gene product]: A0A0G2JXN7, A6J8V5, Batf, E2f6, Ebf1, Ep300, Mef2a, Mef2c, Pax5, Rad21, Smc3, Sp1, Tbp, Tcf12, Usf2, Wrnip1, Zeb1, Znf143 [ENCODE-distal]; A0A8I5ZMQ8, Spi1 [ENCODE-distal, PAZAR, DoRothEA confidence D]; A6HIJ2, A6HJ62, Hsf1, Nfatc1, Runx3 [ReMap, DoRothEA confidence D]; Bcl11a [ENCODE-distal, ReMap, DoRothEA confidence D]; E2f4 [ARACNe-GTEx, HOCOMOCO, PAZAR, DoRothEA confidence B]; Egr1, Esr1, Fos, Foxa1, Hnf4a, Mitf, Tfap2c [PAZAR, DoRothEA confidence D]; Nfkb1 [ARACNe-GTEx, ENCODE-distal, ENCODE-proximal, KEGG, DoRothEA confidence D]; Nfkb2 [ARACNe-GTEx, KEGG, DoRothEA confidence D]

Target: Traf3
Identifier: A0A0G2K7X2